EMBL GEMs Paenibacillus massiliensis 2301065 DSM 16942: Nucleotides and nucleic acids
Organism: Paenibacillus massiliensis 2301065 DSM 16942
13 reactions and 9 genes.
The model file names no subsystems; reactions are grouped by the subsystem or pathway that their identifiers have in BiGG, VMH, KEGG or MetaCyc, so a group may be only a fragment of its pathway.

- H2O + 3'-AMP -> Adenosine + Phosphate in the cytosol. 3  nucleotidase  3  AMP (EC 3.1.3.6), encoded by WP_081625332.1.
- H2O + 3'-UMP -> Phosphate + Uridine in the cytosol. 3  nucleotidase  3  UMP (EC 3.1.3.6), encoded by WP_081625332.1.
- H2O + 3'-cmp -> Cytidine + Phosphate in the cytosol. 3  nucleotidase  3  cMP (EC 3.1.3.6), encoded by WP_081625332.1.
- H2O + 3'-GMP -> Guanosine + Phosphate in the cytosol. 3  nucleotidase  guanosine 3  phosphate (EC 3.1.3.6), encoded by WP_081625332.1.
- ATP + Deoxycytidine -> ADP + DCMP + H+ in the cytosol. Deoxycytidine kinase (EC 2.7.1.145, 2.7.1.213, 2.7.1.74), encoded by WP_018885253.1.
- GTP + NAD+ -> GDP + H+ + NADP+ in the cytosol. NAD kinase  GTP (EC 2.7.1.23), encoded by WP_018885650.1.
- DATP + NAD+ -> DADP + H+ + NADP+ in the cytosol. NAD kinase  dATP (EC 2.7.1.23), encoded by WP_018885650.1.
- DGTP + NAD+ -> DGDP + H+ + NADP+ in the cytosol. NAD kinase  dGTP (EC 2.7.1.23), encoded by WP_018885650.1.
- DCTP + NAD+ -> DCDP + H+ + NADP+ in the cytosol. NAD kinase  dCTP (EC 2.7.1.23), encoded by WP_018885650.1.
- DTTP + NAD+ -> DTDP + H+ + NADP+ in the cytosol. NAD kinase  dTTP (EC 2.7.1.23), encoded by WP_018885650.1.
- ATP + N2-Formyl-N1-(5-phospho-D-ribosyl)glycinamide + L-Glutamine + H2O -> ADP + 2-(Formamido)-N1-(5-phospho-D-ribosyl)acetamidine + L-Glutamate + 2 H+ + Phosphate in the cytosol. Phosphoribosylformylglycinamidine synthase (EC 6.3.5.3), encoded by WP_018885380.1 and WP_018885381.1 and WP_018885382.1.
- ATP + 2-(Formamido)-N1-(5-phospho-D-ribosyl)acetamidine -> ADP + 5-amino-1-(5-phospho-D-ribosyl)imidazole + H+ + Phosphate in the cytosol. Phosphoribosylaminoimidazole synthetase (EC 6.3.3.1), encoded by WP_018885378.1.
- 2 H2O + O2 + Urate -> Allantoin + CO2 + Hydrogen peroxide in the cytosol. Uricase (EC 1.7.3.3), encoded by WP_018884385.1 or WP_018884386.1.